Protein glycosylation in Nesterenkonia sandarakina

Class: Protein modification. Proteins placed by automatic annotation (unreviewed entries).

Other members. Genes: BCL67_103193 (A0A2T0YRL7), HNR11_000105 (A0A7Z0E5Y9)
